MapMan bin: Cell cycle organisation > mitosis and meiosis > chromosome segregation > centromere assembly and maintenance > chromosome passenger complex (CPC) > component INCENP/WYRD
Species: Populus trichocarpa
Database: MapMan bin assignment (PLAZA 5.0)
Identifier: 13.3.2.2.1.2
Parent bin: Cell cycle organisation > mitosis and meiosis > chromosome segregation > centromere assembly and maintenance > chromosome passenger complex (CPC)

Genes assigned to this bin (1):
- LOC7487547 (uncharacterized LOC7487547)
